Coenzyme metabolism > FMN/FAD biosynthesis > FAD synthetase (RibF)
Ananas comosus, MapMan bin assignment (PLAZA 5.0)

Identifier: 7.10.11
Parent bin: Coenzyme metabolism > FMN/FAD biosynthesis

Genes assigned to this bin (1):
- Aco019822
